Organism: Haloplanus salinus. Proteins placed by automatic annotation (unreviewed entries).

Sub-pathway: FAD from FMN
Step 1 of 1: FAD synthase (EC 2.7.7.2). Genes: ribL (DU504_01420, A0A368N688)
  FMN + ATP + H(+) = FAD + diphosphate [RHEA:17237]

Pathway: FAD biosynthesis (cofactor biosynthesis) in Haloplanus salinus.
